Menaquinone biosynthesis in Amphibalanus amphitrite

Class: Quinol/quinone metabolism. Proteins placed by automatic annotation (unreviewed entries).

Other members. Genes: heix (FJT64_024202, A0A6A4WJB7)
